Fatty acid beta-oxidation in Ferrithrix thermotolerans DSM 19514

Class: Lipid metabolism. Proteins placed by automatic annotation (unreviewed entries).

Other members. Genes: SAMN02745225_01444 (A0A1M4VV34)
